L-tryptophan biosynthesis in Pseudidiomarina marina

Class: Amino-acid biosynthesis. Proteins placed by automatic annotation (unreviewed entries).

Sub-pathway: L-tryptophan from chorismate
Step 1 of 5: anthranilate synthase (EC 4.1.3.27). Genes: CWI76_03695 (A0A432YLD6)
  chorismate + L-glutamine = anthranilate + pyruvate + L-glutamate + H(+) [RHEA:21732]
Step 2 of 5: anthranilate phosphoribosyltransferase (EC 2.4.2.18). Genes: trpD (CWI76_03705, A0A432YK92)
  N-(5-phospho-beta-D-ribosyl)anthranilate + diphosphate = 5-phospho-alpha-D-ribose 1-diphosphate + anthranilate [RHEA:11768]
Step 4 of 5: indole-3-glycerol-phosphate synthase (EC 4.1.1.48); phosphoribosylanthranilate isomerase (EC 5.3.1.24). Genes: trpF (CWI76_03710, A0A432YKM2)
  1-(2-carboxyphenylamino)-1-deoxy-D-ribulose 5-phosphate + H(+) = (1S,2R)-1-C-(indol-3-yl)glycerol 3-phosphate + CO2 + H2O [RHEA:23476]
  N-(5-phospho-beta-D-ribosyl)anthranilate = 1-(2-carboxyphenylamino)-1-deoxy-D-ribulose 5-phosphate [RHEA:21540]
Step 5 of 5: tryptophan synthase (EC 4.2.1.20). Genes: trpA (CWI76_03720, A0A432YK78), trpB (CWI76_03715, A0A432YKC8)
  (1S,2R)-1-C-(indol-3-yl)glycerol 3-phosphate + L-serine = D-glyceraldehyde 3-phosphate + L-tryptophan + H2O [RHEA:10532]
